Phosphatidylglycerol biosynthesis in Collimonas arenae

Class: Phospholipid metabolism. Proteins placed by automatic annotation (unreviewed entries).

Sub-pathway: phosphatidylglycerol from CDP-diacylglycerol
Step 2 of 2: phosphatidylglycerophosphatase (EC 3.1.3.27). Genes: LT85_4236 (A0A0A1FID0), CAter282_3735 (A0A127QNM5)
  a 1,2-diacyl-sn-glycero-3-phospho-(1'-sn-glycero-3'-phosphate) + H2O = a 1,2-diacyl-sn-glycero-3-phospho-(1'-sn-glycerol) + phosphate [RHEA:33751]
